A KEGG organism pathway
Organism: Oryzias melastigma (Indian medaka) (Eukaryotes > Animals > Fishes > other Teleostei)
Derived from the reference map by orthology, which does not show that the pathway is active here.

Genes
* tyro3 (112147371): tyrosine-protein kinase receptor TYRO3 [K05116; EC 2.7.10.1]
* phb1 (112146338): prohibitin [K17080]

Name of this pathway: Virion - Flavivirus and Alphavirus - Oryzias melastigma (Indian medaka)
KEGG pathway oml03264
Class: Genetic Information Processing > Information processing in viruses
